# Amino acid metabolism > degradation > branched-chain amino acid > isoleucine

Organism: Ananas comosus
Source: MapMan bin assignment (PLAZA 5.0)

Amino acid metabolism > degradation > branched-chain amino acid > isoleucine > 3-hydroxypropionate dehydrogenase (1):
Aco008417

Identifier: 4.2.7.7
Parent bin: Amino acid metabolism > degradation > branched-chain amino acid
Child terms with annotated genes: Amino acid metabolism > degradation > branched-chain amino acid > isoleucine > 3-hydroxypropionate dehydrogenase (1)
